# RNA biosynthesis > RNA polymerase III-dependent transcription > TFIIIe transcription factor complex > component RPC34

Organism: Physcomitrium patens
Source: MapMan bin assignment (PLAZA 5.0)

Genes assigned to this bin (1):
- LOC112274796 (uncharacterized LOC112274796)

Identifier: 15.4.5.2
Parent bin: RNA biosynthesis > RNA polymerase III-dependent transcription > TFIIIe transcription factor complex
